Organism: Setaria viridis

Inferred computationally, by protein orthology, from the curated rice pathway; names of forms and residue numbers follow that pathway's proteins.

Steps, following the curated links (steps without a link are placed after those that make their inputs):

Reaction 1: 4,4-dimethyl-5alpha-cholesta-8-en-3-beta-ol+O2+NAD(P)H->4alpha-hydroxymethyl-4beta-methyl-5alpha-cholesta-8-en-3beta-ol+H2O+NAD(P)+
Equation: 4,4-dimethyl-5alpha-cholesta-8-en-3-beta-ol + O2 + NAD(P)H → 4alpha-hydroxymethyl-4beta-methyl-5alpha-cholesta-8-en-3beta-ol + H2O + NAD(P)+
Compartment: cytosol
Catalysed by: Homologues of fatty acid hydroxylase (LOC_OS11G48020.1), C-4 methylsterol oxidase activity (EC 1.14.18.9)
Where:
  NAD(P)H = any of NADH, NADPH
  NAD(P)+ = any of NAD+, NADP+
  Homologues of fatty acid hydroxylase (LOC_OS11G48020.1) = any of LOC117856747, LOC117866461
Next: step 2

Reaction 2: 4alpha-hydroxymethyl-4beta-methyl-5alpha-cholesta-8-en-3beta-ol+O2+NAD(P)H->4alpha-formyl-4beta-methyl-5alpha-cholesta-8-en-3beta-ol+H2O+NAD(P)+
Equation: 4alpha-hydroxymethyl-4beta-methyl-5alpha-cholesta-8-en-3beta-ol + O2 + NAD(P)H → 4alpha-formyl-4beta-methyl-5alpha-cholesta-8-en-3beta-ol + H2O + NAD(P)+
Compartment: cytosol
Catalysed by: Homologues of fatty acid hydroxylase (LOC_OS11G48020.1), C-4 methylsterol oxidase activity (EC 1.14.18.9)
Next: step 3

Reaction 3: 4alpha-formyl-4beta-methyl-5alpha-cholesta-8-en-3beta-ol+O2+NAD(P)H->4alpha-carboxy-4beta-methyl-5alpha-cholesta-8-en-3beta-ol+H2O+NAD(P)+
Equation: 4alpha-formyl-4beta-methyl-5alpha-cholesta-8-en-3beta-ol + O2 + NAD(P)H → 4alpha-carboxy-4beta-methyl-5alpha-cholesta-8-en-3beta-ol + H2O + NAD(P)+
Compartment: cytosol
Catalysed by: Homologues of fatty acid hydroxylase (LOC_OS11G48020.1), C-4 methylsterol oxidase activity (EC 1.14.18.9)

Reaction 4: 4alpha-methyl-cholesta-8-enol+O2+NAD(P)H->4alpha-hydroxymethyl-5alpha-cholesta-8-en-3beta-ol+H2O+NAD(P)+
Equation: 4alpha-methyl-cholesta-8-enol + O2 + NAD(P)H → 4alpha-hydroxymethyl-5alpha-cholesta-8-en-3beta-ol + H2O + NAD(P)+
Compartment: cytosol
Catalysed by: Homologues of fatty acid hydroxylase (LOC_OS11G48020.1), C-4 methylsterol oxidase activity (EC 1.14.18.9)
Next: step 5

Reaction 5: 4alpha-hydroxymethyl-5alpha-cholesta-8-en-3beta-ol+O2+NAD(P)H->4alpha-formyl-5alpha-cholesta-8-en-3beta-ol+H2O+NAD(P)+
Equation: 4alpha-hydroxymethyl-5alpha-cholesta-8-en-3beta-ol + O2 + NAD(P)H → 4alpha-formyl-5alpha-cholesta-8-en-3beta-ol + H2O + NAD(P)+
Compartment: cytosol
Catalysed by: Homologues of fatty acid hydroxylase (LOC_OS11G48020.1), C-4 methylsterol oxidase activity (EC 1.14.18.9)
Next: step 6

Reaction 6: 4alpha-formyl-5alpha-cholesta-8-en-3beta-ol+O2+NAD(P)H->4alpha-carboxy-5alpha-cholesta-8-en-3beta-ol+H2O+NAD(P)+
Equation: 4alpha-formyl-5alpha-cholesta-8-en-3beta-ol + O2 + NAD(P)H → 4alpha-carboxy-5alpha-cholesta-8-en-3beta-ol + H2O + NAD(P)+
Compartment: cytosol
Catalysed by: Homologues of fatty acid hydroxylase (LOC_OS11G48020.1), C-4 methylsterol oxidase activity (EC 1.14.18.9)

Reaction 7: Farnesyl-diphosphate farnesyltransferase
Equation: FAPP → PPi + PSQPP
Compartment: cytosol
Catalysed by: LOC117840988, obsolete farnesyl-diphosphate farnesyltransferase activity (EC 2.5.1.21)
Where:
  FAPP = 2-trans,6-trans-farnesyl diphosphate(3-)
  PSQPP = presqualene diphosphate
Next: step 8

Reaction 8: presqualene diphosphate+NAD(P)H->squalene+NAD(P)++diphosphate
Equation: PSQPP + NAD(P)H → SQNE + NAD(P)+ + PPi
Compartment: cytosol
Catalysed by: LOC117840988, obsolete farnesyl-diphosphate farnesyltransferase activity (EC 2.5.1.21)
Where:
  SQNE = squalene

Reaction 9: zymostenol->lathosterol
Equation: ZSOL → lathosterol
Compartment: cytosol
Catalysed by: LOC117857554, cholestenol delta-isomerase activity (EC 5.3.3.5)
Where:
  ZSOL = zymosterol
  lathosterol = 5alpha-cholest-7-en-3beta-ol

Members (4): LOC117840988, LOC117856747, LOC117857554, LOC117866461

These steps make up the pathway: Cholesterol biosynthesis II (via 24,25-dihydrolanosterol)
Plant Reactome R-SVI-1119286; GO: obsolete cholesterol biosynthetic process via 24,25-dihydrolanosterol (GO:0033488)

Parent pathway: Fatty acid and lipid metabolism